MapMan bin: Photosynthesis > photophosphorylation > ATP synthase complex > peripheral CF1 subcomplex > subunit delta
Species: Utricularia gibba
Database: MapMan bin assignment (PLAZA 5.0)
Identifier: 1.1.9.2.4
Parent bin: Photosynthesis > photophosphorylation > ATP synthase complex > peripheral CF1 subcomplex

Genes assigned to this bin (1):
- unitig_37.g13119
